L-fucose degradation in Wansuia hejianensis

Class: Carbohydrate degradation. Proteins placed by automatic annotation (unreviewed entries).

Sub-pathway: L-lactaldehyde and glycerone phosphate from L-fucose
Step 1 of 3: L-fucose isomerase (EC 5.3.1.25). Genes: fucI (H9Q79_17145, A0A7G9GCM8)
  L-fucose = L-fuculose [RHEA:17233]
